Gut microbiome atlas model msp_1048: genome-scale metabolic model of unclassified Lachnoclostridium (metagenomic species pangenome msp_1048)
An automatically built model of a metagenomic species pangenome from the Human Gut Microbiome Atlas. It has no gene rules.

The model has 1645 reactions, 1619 metabolites and 0 genes. Metabolites by compartment: cytosol 1472, boundary 146, extracellularC 1.
The model file names no subsystems; reactions are grouped by the subsystem or pathway that their identifiers have in BiGG, VMH, KEGG or MetaCyc, so a group may be only a fragment of its pathway.

Subsystems (reactions, genes):
- Reactions with no subsystem: 461, 0
- Transport: 157, 0
- Exchange and demand reactions: 137, 0
- Purine metabolism: 66, 0
- Pyrimidine metabolism: 40, 0
- Fatty acid biosynthesis: 37, 0
- Porphyrin and chlorophyll metabolism: 35, 0
- Arginine and proline metabolism: 29, 0
- Cysteine and methionine metabolism: 23, 0
- Galactose metabolism: 23, 0
- Starch and sucrose metabolism: 20, 0
- Glycine, serine and threonine metabolism: 20, 0
- Pentose phosphate pathway: 20, 0
- Glycolysis / Gluconeogenesis: 19, 0
- Nicotinate and nicotinamide metabolism: 19, 0
- Amino sugar and nucleotide sugar metabolism: 18, 0
- Metabolism of xenobiotics by cytochrome P450: 18, 0
- Aminoacyl-tRNA biosynthesis: 18, 0
- One carbon pool by folate: 17, 0
- Lysine biosynthesis: 16, 0
- Glycerophospholipid metabolism: 14, 0
- Terpenoid backbone biosynthesis: 14, 0
- Glycerolipid metabolism: 13, 0
- Alanine, aspartate and glutamate metabolism: 12, 0
- Fatty Acid Degradation: 12, 0
- Pentose and glucuronate interconversions: 12, 0
- Glyoxylate and dicarboxylate metabolism: 12, 0
- Valine, leucine and isoleucine biosynthesis: 12, 0
- Pantothenate and CoA biosynthesis: 11, 0
- Thiamine metabolism: 11, 0
- Phenylalanine, tyrosine and tryptophan biosynthesis: 11, 0
- Riboflavin metabolism: 10, 0
- Ubiquinone and other terpenoid-quinone biosynthesis: 10, 0
- Histidine metabolism: 10, 0
- Butanoate metabolism: 10, 0
- Steroid hormone biosynthesis: 10, 0
- Pyruvate metabolism: 9, 0
- Phenylalanine metabolism: 9, 0
- Citrate cycle (TCA cycle): 9, 0
- Propanoate metabolism: 9, 0
- Drug metabolism - other enzymes: 9, 0
- Vitamin B6 metabolism: 8, 0
- Tryptophan metabolism: 8, 0
- Methane metabolism: 8, 0
- Fructose and mannose metabolism: 8, 0
- Primary bile acid biosynthesis: 8, 0
- Peptidoglycan biosynthesis: 8, 0
- Glutathione metabolism: 7, 0
- Streptomycin biosynthesis: 7, 0
- Phenylpropanoid biosynthesis: 7, 0
- Benzoate degradation: 6, 0
- Aminobenzoate degradation: 6, 0
- Selenocompound metabolism: 6, 0
- Chlorocyclohexane and chlorobenzene degradation: 6, 0
- alpha-Linolenic acid metabolism: 6, 0
- Nitrogen metabolism: 5, 0
- Tyrosine metabolism: 5, 0
- Valine, leucine and isoleucine degradation: 5, 0
- Ascorbate and aldarate metabolism: 5, 0
- Chloroalkane and chloroalkene degradation: 5, 0
- Lysine degradation: 4, 0
- Folate biosynthesis: 4, 0
- Sphingolipid metabolism: 4, 0
- D-Alanine metabolism: 3, 0
- Cyanoamino acid metabolism: 3, 0
- Phosphonate and phosphinate metabolism: 3, 0
- Carbon fixation in photosynthetic organisms: 3, 0
- Inositol phosphate metabolism: 3, 0
- D-Arginine and D-ornithine metabolism: 3, 0
- Nitrotoluene degradation: 3, 0
- Taurine and hypotaurine metabolism: 2, 0
- Synthesis and degradation of ketone bodies: 2, 0
- Sulfur metabolism: 2, 0
- Biotin metabolism: 2, 0
- L-idonate degradation: 2, 0
- Caprolactam degradation: 2, 0
- D-Glutamine and D-glutamate metabolism: 2, 0
- enterobacterial common antigen biosynthesis: 2, 0
- Butirosin and neomycin biosynthesis: 2, 0
- Naphthalene degradation: 2, 0
- adenosylcobalamin biosynthesis II (aerobic): 2, 0
- (aminomethyl)phosphonate degradation: 1, 0
- pyruvate fermentation to acetate and lactate I: 1, 0
- superoxide radicals degradation: 1, 0
- glucose and glucose-1-phosphate degradation: 1, 0
- Carbon fixation pathways in prokaryotes: 1, 0
- S-methyl-5-thio-alpha-D-ribose 1-phosphate degradation II: 1, 0
- pentose phosphate pathway (oxidative branch) I: 1, 0
- beta-Alanine metabolism: 1, 0
- glycerol degradation V: 1, 0
- Fatty acid elongation: 1, 0
- succinoglycan biosynthesis: 1, 0
- 4-hydroxyphenylacetate degradation: 1, 0
- sedoheptulose bisphosphate bypass: 1, 0
- C5-Branched dibasic acid metabolism: 1, 0
- L-lysine biosynthesis I: 1, 0
- Polyketide sugar unit biosynthesis: 1, 0
- superpathway of pentose and pentitol degradation: 1, 0
- superpathway of seleno-compound metabolism: 1, 0
- Lipopolysaccharide biosynthesis: 1, 0
- lactose degradation II: 1, 0
- Styrene degradation: 1, 0
- acetyl-CoA fermentation to butanoate II: 1, 0
- Biosynthesis of ansamycins: 1, 0
- Biosynthesis of vancomycin group antibiotics: 1, 0
- oxalate degradation II: 1, 0
- long-chain fatty acid activation: 1, 0
- N-Glycan biosynthesis: 1, 0
- Ether lipid metabolism: 1, 0
- Glycosphingolipid biosynthesis - ganglio series: 1, 0
- UREA CYCLE: 1, 0
- vancomycin resistance I: 1, 0
- Biosynthesis of unsaturated fatty acids: 1, 0
- superpathway of cytosolic glycolysis (plants), pyruvate dehydrogenase and TCA cycle: 1, 0
- superpathway of fatty acid biosynthesis II (plant): 1, 0
- superpathway of branched chain amino acid biosynthesis: 1, 0
- spermine and spermidine degradation I: 1, 0
- superpathway of phospholipid biosynthesis I (bacteria): 1, 0
- fructoselysine and psicoselysine degradation: 1, 0
- Drug metabolism - cytochrome P450: 1, 0
- Fluorobenzoate degradation: 1, 0
- sulfide oxidation III (persulfide dioxygenase): 1, 0
- ketogluconate metabolism: 1, 0
- ATP biosynthesis: 1, 0
- L-leucine degradation I: 1, 0

Biomass reaction Biomass_Bacteria: 54.613 H2O + 59.98 ATP + 0.001787 NAD + 4.5e-05 NADH + 0.000335 NADPH + 0.000112 NADP + 0.000168 CoA + 0.01128 NH3 + 0.000223 FAD + 0.000223 Pyridoxal phosphate + 0.000223 S-Adenosyl-L-methionine + 0.000279 Acetyl-CoA + 0.2557 L-Glutamate + 0.000223 Heme + 0.003008 Mn2+ + 0.5953 Glycine + 0.003008 Zn2+ + 0.4991 L-Alanine + 0.2091 GTP + 0.3334 L-Lysine + 0.2342 L-Aspartate + 0.000223 GSH + 0.00376 Sulfate + 0.2874 L-Arginine + 0.1298 CTP + 0.2557 L-Glutamine + 0.2097 L-Serine + 0.000223 TPP + 0.003008 Cu2+ + 0.1493 L-Methionine + 0.1401 UTP + 0.004512 Ca2+ + 0.05523 L-Tryptophan + 0.18 L-Phenylalanine + 0.134 L-Tyrosine + 3.1e-05 Malonyl-CoA + 9.8e-05 Succinyl-CoA + 0.08899 L-Cysteine + 0.000223 Tetrahydrofolate + 0.004512 Cl- + 0.4378 L-Leucine + 0.02481 dATP + 0.03327 Putrescine + 0.0921 L-Histidine + 0.000223 5-10-Methylenetetrahydrofolate + 0.2148 L-Proline + 0.2342 L-Asparagine + 0.003008 Co2+ + 0.4119 L-Valine + 0.2465 L-Threonine + 0.000223 10-Formyltetrahydrofolate + 0.000223 Chorismate + 0.000223 Riboflavin + 0.02561 dGTP + 0.007519 Mg + 0.006744 Spermidine + 0.2823 L-Isoleucine + 0.000223 5-Methyltetrahydrofolate + 0.02561 dCTP + 0.02481 TTP + 0.000223 Siroheme + 5.5e-05 Bactoprenyl diphosphate + 0.006767 Fe2+ + 0.006767 fe3 + 0.001345 two linked disacharide tripeptide murein units (uncrosslinked, middle of chain) + 0.000605 two disacharide linked murein units, tripeptide crosslinked tetrapeptide (A2pm->D-ala) (middle of chain) + 0.005381 two linked disacharide tetrapeptide murein units (uncrosslinked, middle of chain) + 0.005448 two disacharide linked murein units, tetrapeptide corsslinked tetrapeptide (A2pm->D-ala) (middle of chain) + 0.000673 three disacharide linked murein units (tetrapeptide crosslinked tetrapeptide (A2pm->D-ala) & tetrapeptide corsslinked tetrapeptide (A2pm->D-ala)) (middle of chain) => 59.81 ADP + 58.8062 Phosphate + 0.7498 PPi + 59.81 H+ + Biomass